N-acetylneuraminate degradation in Vibrio alginolyticus NBRC 15630 = ATCC 17749

Class: Amino-sugar metabolism. Proteins placed by automatic annotation (unreviewed entries).

Sub-pathway: D-fructose 6-phosphate from N-acetylneuraminate
Step 5 of 5: glucosamine-6-phosphate deaminase (EC 3.5.99.6). Genes: nagB (N646_3493, A0A2I3CME3)
  alpha-D-glucosamine 6-phosphate + H2O = beta-D-fructose 6-phosphate + NH4(+) [RHEA:12172]
